Organism: Rattus norvegicus (translated from human by orthology)
Evidence: text mining, prediction, high-throughput screens or automatic expansion of pathway diagrams; not curated as such by hand

Text-mined or predicted regulation:
Transcription factors without a cited paper, each regulates transcription of [this gene product]: A0A0G2K7Q3, A0A8I5ZY95, A0A8I6AMA1, A6K4S7, Arid2, Ascl1, Bcl6, Bhlhe40, Cebpd, Cebpz, Creb1, Kdm5b, Max, Mxi1, Myc, Mynn, Myod1, Nr2f1, Pax5, Prdm14, Rara, Rxra, Setdb1, Snai2, Sp1, Tcf3, Zc3h8, Zfp263, Zfx, Zhx2, Znf143 [ReMap, DoRothEA confidence D]; A0A8I5ZMQ8, A6IHU9, Egr1, Esr1, Ets1, Fos, Foxa1, Hnf4a, Mitf, Spi1 [PAZAR, DoRothEA confidence D]; A6IUK8 [JASPAR, ReMap, DoRothEA confidence C]; E2f4 [ARACNe-GTEx, PAZAR, DoRothEA confidence D]; Fli1, Irf3 [HOCOMOCO, ReMap, DoRothEA confidence C]; Mbd1, Mnt, Srebf2 [ARACNe-GTEx, ReMap, DoRothEA confidence C]; Srebf1 [ENCODE-proximal, ReMap, DoRothEA confidence D]; Tfap2c [PAZAR, ReMap, DoRothEA confidence B]

Target: Foxk2
Identifier: A0A8I6A2D9